Organism: Lipotes vexillifer. Proteins placed by automatic annotation (unreviewed entries).

Member: tRNA (guanine(46)-N(7))-methyltransferase (EC 2.1.1.33). Genes: METTL1 (A0A340Y670)
  guanosine(46) in tRNA + S-adenosyl-L-methionine = N(7)-methylguanosine(46) in tRNA + S-adenosyl-L-homocysteine [RHEA:42708]
Other members. Genes: WDR4 (A0A340WUB5)

Pathway: N(7)-methylguanine-tRNA biosynthesis (trna modification) in Lipotes vexillifer.
